Organism: Rhynochetos jubatus. Proteins placed by automatic annotation (unreviewed entries).

Sub-pathway: glutathione from L-cysteine and L-glutamate
Step 1 of 2: glutamate--cysteine ligase (EC 6.3.2.2). Genes: Gclc (RHYJUB_R01758, A0A7K6RQ48)
  L-cysteine + L-glutamate + ATP = gamma-L-glutamyl-L-cysteine + ADP + phosphate + H(+) [RHEA:13285]
Step 2 of 2: glutathione synthase (EC 6.3.2.3). Genes: Gss (RHYJUB_R09410, A0A7K6RRM1)
  gamma-L-glutamyl-L-cysteine + glycine + ATP = glutathione + ADP + phosphate + H(+) [RHEA:13557]
  gamma-L-glutamyl-(2S)-2-aminobutanoate + glycine + ATP = ophthalmate + ADP + phosphate + H(+) [RHEA:72075]

Not placed at a step:
Other members. Genes: Gclm (RHYJUB_R05000, A0A7K6RTY7)

Pathway: glutathione biosynthesis (sulfur metabolism) in Rhynochetos jubatus.
